Erwinia amylovora 19-7
======================

Carbohydrate-active enzymes of this genome, by CAZy family (locus or protein name [GenBank protein]).
Taxonomy ID: 552
Lineage: cellular organisms; Bacteria; Pseudomonadati; Pseudomonadota; Gammaproteobacteria; Enterobacterales; Erwiniaceae; Erwinia
Glycoside Hydrolases (GH) in 31 proteins; GlycosylTransferases (GT) in 41 proteins; Polysaccharide Lyases (PL) in 1 proteins; Carbohydrate Esterases (CE) in 3 proteins; Auxiliary Activitys (AA) in 1 proteins; Carbohydrate-Binding Modules (CBM) in 8 proteins

GH1
  JGC36_02600 [QSI85818.1]
  JGC36_02605 [QSI85819.1]
GH2
  JGC36_04595 [QSI86133.1]
GH3
  JGC36_06135 (BglX) [QSI86382.1]
  JGC36_07290 (NagZ) [QSI86575.1]
GH8
  JGC36_00335 [QSI86829.1]
GH13
  JGC36_00970 [QSI85542.1]
  JGC36_10175 (AmyA) [QSI84258.1]
  JGC36_08940 [QSI84062.1]
GH15
  JGC36_06100 [QSI86377.1]
GH19
  JGC36_02950 (fragment) [QSI85876.1]
GH23
  JGC36_13990 (SltY) [QSI86935.1]
  JGC36_07555 (EmtA) [QSI86619.1]
  JGC36_03005 (MltC) [QSI85882.1]
  JGC36_12800 (MltF) [QSI84669.1]
GH23+CBM50+CBM50
  JGC36_04245 (MltD) [QSI86072.1]
GH28
  JGC36_10340 [QSI84280.1]
GH32
  JGC36_08735 (fragment) [QSI86813.1]
  JGC36_07865 [QSI86671.1]
GH37
  JGC36_07575 (TreA) [QSI86623.1]
GH43
  JGC36_13480 (fragment) [QSI84779.1]
  JGC36_13470 [QSI84777.1]
GH68
  JGC36_17180 [QSI85355.1]
GH73
  JGC36_07170 (FlgJ) [QSI86553.1]
GH77
  JGC36_00950 (MalQ) [QSI85538.1]
GH102
  JGC36_03645 (MltA) [QSI85983.1]
GH186
  JGC36_11185 [QSI84408.1]
GHnc
  JGC36_03885 [QSI86023.1]
  JGC36_02945 [QSI85875.1]
  JGC36_07245 (MltG) [QSI86568.1]
GT2
  JGC36_07035 (MdoH) [QSI86528.1]
  JGC36_10650 [QSI84325.1]
  JGC36_00315 (BcsA) [QSI85429.1]
  JGC36_10665 [QSI84328.1]
  JGC36_10040 [QSI86899.1]
  JGC36_16660 [QSI86952.1]
  JGC36_10580 [QSI84317.1]
  JGC36_16700 [QSI85278.1]
  JGC36_05385 (ArnC) [QSI86267.1]
  JGC36_15565 [QSI85106.1]
GT4
  JGC36_10655 [QSI84326.1]
  JGC36_16685 [QSI85276.1]
  JGC36_16680 [QSI85275.1]
  JGC36_16650 [QSI85271.1]
  JGC36_10635 (WcaL) [QSI84323.1]
GT5
  JGC36_00905 (GlgA) [QSI85529.1]
GT8
  JGC36_10330 [QSI84278.1]
GT9
  JGC36_16645 (RfaC) [QSI85270.1]
  JGC36_16675 (RfaQ) [QSI85274.1]
  JGC36_16640 (RfaF) [QSI85269.1]
  JGC36_16690 [QSI85277.1]
GT19
  JGC36_12130 (LpxB) [QSI84556.1]
GT20
  JGC36_09995 (OtsA) [QSI84232.1]
  JGC36_11165 [QSI84404.1]
GT28
  JGC36_13675 (MurG) [QSI84815.1]
GT35
  JGC36_00945 (MalP) [QSI85537.1]
  JGC36_00910 (GlgP) [QSI85530.1]
GT41
  JGC36_12470 [QSI84612.1]
GT51
  JGC36_01730 (MtgA) [QSI85674.1]
  JGC36_01020 (MrcA) [QSI85551.1]
GT56
  JGC36_16200 [QSI85193.1]
GT81
  JGC36_07315 [QSI86579.1]
GT83
  JGC36_05400 (ArnT) [QSI86269.1]
GT107+GT107
  JGC36_12630 [QSI84640.1]
GT111+GT8
  JGC36_10590 [QSI84319.1]
GT119
  JGC36_13680 (FtsW) [QSI84816.1]
GT120
  JGC36_16195 (WzyE) [QSI85192.1]
GT121
  JGC36_16655 [QSI85272.1]
GT122
  JGC36_10660 [QSI84327.1]
GTnc
  JGC36_06150 [QSI86384.1]
PL3
  JGC36_02895 [QSI85868.1]
CE4
  JGC36_04290 (PuuE) [QSI86078.1]
CE9
  JGC36_05660 (NagA) [QSI86309.1]
CE11
  JGC36_13645 (LpxC) [QSI84809.1]
AA10+CBM73
  JGC36_13620 (GbpA) [QSI84804.1]
CBM5
  JGC36_10885 [QSI84361.1]
CBM48+GH13
  JGC36_00890 (GlgB) [QSI85527.1]
CBM50
  JGC36_04795 (LysM) [QSI86164.1]
  JGC36_09820 (MepM) [QSI84204.1]
  JGC36_03865 (NlpD) [QSI86852.1]
CBM50+CBM50
  JGC36_14890 (AmiB) [QSI86939.1]